CRISPR-Cas system in Sinimarinibacterium NLF-5-8

Genome GCF_010092425.1 (Gammaproteobacteria); 5 of 46 orthologous groups present.

- Cas3, CRISPR-Cas type I system-associated endonuclease/helicase Cas3 (COG1203): GT972_RS11580 (WP_162078753.1, 464 aa), GT972_RS11590 (WP_162079574.1, 438 aa)
- Cas1, CRISPR-Cas system-associated integrase Cas1 (COG1518): GT972_RS11620 (WP_162078758.1, 291 aa)
- Cas6e, CRISPR-Cas system endoribonuclease Cas6e, RAMP superfamily (COG5934): GT972_RS11610 (WP_162078756.1, 346 aa)
- Cas8e, CRISPR-Cas system type I-E effector complex large subunit Cas8e (COG5942): GT972_RS11595 (WP_202922427.1, 504 aa)
- Cse2gr11, CRISPR-Cas system type I-E effector complex small subunit Cse2 (COG5949): GT972_RS11600 (WP_162078754.1, 173 aa)
Not found in this genome: Csm5 (COG1332), Cmr4 (COG1336), Csm3 (COG1337), Cas2 (COG1343), Cas10 (COG1353), Cmr1 (COG1367), Csm2 (COG1421), Cas4 (COG1468), Csx1 (COG1517), Csm4 (COG1567), Cas6 (COG1583), Cmr6 (COG1604), Cas5 (COG1688), Cmr3 (COG1769), Cas7 (COG1857), Cas3 (COG2254), Cmr5 (COG3337), Csa3 (COG3415), Cas9 (COG3513), Cas7 (COG3649), Csm6 (COG4006), Cas4 (COG4343), Cas6a (COG5551), Cas10d (COG5930), Cas12a (COG5931), Cas3f (COG5932), Cas5f (COG5933), Cas6f (COG5935), Cas7f (COG5936), Cas8a4 (COG5937), Cas8b1 (COG5938), Cas8b2 (COG5939), Cas8b3 (COG5940), Cas8c (COG5941), Cas8f (COG5943), Cas8g1 (COG5944), Csb1gr7 (COG5945), Csb5gr5 (COG5946), Csc1gr5 (COG5947), Csc2gr7 (COG5948), Csx10gr5 (COG5950)
